Organism: Miscanthus sinensis
Source: MapMan bin assignment (PLAZA 5.0)

Genes assigned to this bin (2):
- Misin03G368200
- Misin04G403500

MapMan bin: RNA processing > ribonuclease activities > RNA-dependent RNase P complex > component POP1
Identifier: 16.6.3.1
Parent bin: RNA processing > ribonuclease activities > RNA-dependent RNase P complex
